Dimethylallyl diphosphate biosynthesis in Algoriphagus kandeliae

Class: Isoprenoid biosynthesis. Proteins placed by automatic annotation (unreviewed entries).

Sub-pathway: dimethylallyl diphosphate from (2E)-4-hydroxy-3-methylbutenyl diphosphate
Step 1 of 1: 4-hydroxy-3-methylbut-2-enyl diphosphate reductase (EC 1.17.7.4). Genes: ispH (E4S40_05930, A0A4Y9QTE8)
  isopentenyl diphosphate + 2 oxidized [2Fe-2S]-[ferredoxin] + H2O = (2E)-4-hydroxy-3-methylbut-2-enyl diphosphate + 2 reduced [2Fe-2S]-[ferredoxin] + 2 H(+) [RHEA:24488]
  dimethylallyl diphosphate + 2 oxidized [2Fe-2S]-[ferredoxin] + H2O = (2E)-4-hydroxy-3-methylbut-2-enyl diphosphate + 2 reduced [2Fe-2S]-[ferredoxin] + 2 H(+) [RHEA:24825]
Step 1 of 1: 4-hydroxy-3-methylbut-2-enyl diphosphate reductase (EC 1.17.7.4). Genes: ispH (E4S40_08380, A0A4Y9QUP3)
  dimethylallyl diphosphate + 2 oxidized [2Fe-2S]-[ferredoxin] + H2O = (2E)-4-hydroxy-3-methylbut-2-enyl diphosphate + 2 reduced [2Fe-2S]-[ferredoxin] + 2 H(+) [RHEA:24825]
  isopentenyl diphosphate + 2 oxidized [2Fe-2S]-[ferredoxin] + H2O = (2E)-4-hydroxy-3-methylbut-2-enyl diphosphate + 2 reduced [2Fe-2S]-[ferredoxin] + 2 H(+) [RHEA:24488]
